Organism: Novibacillus thermophilus. Proteins placed by automatic annotation (unreviewed entries).

Member: glycine hydroxymethyltransferase (EC 2.1.2.1). Genes: glyA (B0W44_17050, A0A1U9KAY0)
  (6R)-5,10-methylene-5,6,7,8-tetrahydrofolate + glycine + H2O = (6S)-5,6,7,8-tetrahydrofolate + L-serine [RHEA:15481]
Member: methenyltetrahydrofolate cyclohydrolase (EC 3.5.4.9); methylenetetrahydrofolate dehydrogenase (NADP(+)) (EC 1.5.1.5). Genes: folD (B0W44_13335, A0A1U9K951)
  (6R)-5,10-methenyltetrahydrofolate + H2O = (6R)-10-formyltetrahydrofolate + H(+) [RHEA:23700]
  (6R)-5,10-methylene-5,6,7,8-tetrahydrofolate + NADP(+) = (6R)-5,10-methenyltetrahydrofolate + NADPH [RHEA:22812]

Pathway: tetrahydrofolate interconversion (one-carbon metabolism) in Novibacillus thermophilus.
